L-phenylalanine degradation in Heligmosomoides polygyrus

Class: Amino-acid degradation. Proteins placed by automatic annotation (unreviewed entries).

Sub-pathway: acetoacetate and fumarate from L-phenylalanine
Step 2 of 6: tyrosine transaminase (EC 2.6.1.5); aromatic-amino-acid transaminase (EC 2.6.1.57). Genes: A0A183F2X6
  L-tyrosine + 2-oxoglutarate = 3-(4-hydroxyphenyl)pyruvate + L-glutamate [RHEA:15093]
Step 4 of 6: homogentisate 1,2-dioxygenase (EC 1.13.11.5). Genes: A0A183FMZ2
  homogentisate + O2 = 4-maleylacetoacetate + H(+) [RHEA:15449]
Step 6 of 6: fumarylacetoacetase (EC 3.7.1.2). Genes: A0A3P8DN73
  4-fumarylacetoacetate + H2O = acetoacetate + fumarate + H(+) [RHEA:10244]

Not placed at a step:
Other members. Genes: A0A183F419
